Galactarate degradation in Mangrovibacter plantisponsor

Class: Carbohydrate acid metabolism. Proteins placed by automatic annotation (unreviewed entries).

Sub-pathway: D-glycerate from galactarate
Step 1 of 3: galactarate dehydratase (EC 4.2.1.42). Genes: garD (DES37_11165, A0A317PUS0)
  galactarate = 5-dehydro-4-deoxy-D-glucarate + H2O [RHEA:16005]
Step 2 of 3: 2-dehydro-3-deoxyglucarate aldolase (EC 4.1.2.20). Genes: garL (DES37_11163, A0A317PW03)
  5-dehydro-4-deoxy-D-glucarate = 2-hydroxy-3-oxopropanoate + pyruvate [RHEA:27726]
  2-dehydro-3-deoxy-D-glucarate = 2-hydroxy-3-oxopropanoate + pyruvate [RHEA:10268]
  D-glyceraldehyde + pyruvate = 2-dehydro-3-deoxy-L-galactonate [RHEA:80055]
Step 3 of 3: 2-hydroxy-3-oxopropionate reductase (EC 1.1.1.60). Genes: garR (DES37_11162, A0A317PUP6)
  (R)-glycerate + NADP(+) = 2-hydroxy-3-oxopropanoate + NADPH + H(+) [RHEA:18841]
  (R)-glycerate + NAD(+) = 2-hydroxy-3-oxopropanoate + NADH + H(+) [RHEA:18845]
